Thiamine biosynthesis in Segniliparus rotundus DSM 44985

Genome GCF_000092825.1 (Actinomycetota); 7 of 11 orthologous groups present.

- ThiC, 4-amino-2-methyl-5-hydroxymethylpyrimidine (HMP) synthase ThiC (COG0422; EC 4.1.99.17): SROT_RS06250 (WP_013138176.1, 552 aa)
  5-amino-1-(5-phospho-beta-D-ribosyl)imidazole + S-adenosyl-L-methionine = 4-amino-2-methyl-5-(phosphooxymethyl)pyrimidine + CO + 5'-deoxyadenosine + formate + L-methionine + 3 H(+)
- ThiD, Hydroxymethylpyrimidine/phosphomethylpyrimidine kinase (COG0351; EC 2.7.1.49;EC 2.7.4.7): SROT_RS06215 (WP_013138169.1, 282 aa)
  4-amino-5-hydroxymethyl-2-methylpyrimidine + ATP = 4-amino-2-methyl-5-(phosphooxymethyl)pyrimidine + ADP + H(+); 4-amino-2-methyl-5-(phosphooxymethyl)pyrimidine + ATP = 4-amino-2-methyl-5-(diphosphooxymethyl)pyrimidine + ADP
- ThiS, Sulfur carrier protein ThiS (COG2104): SROT_RS06180 (WP_013138162.1, 68 aa)
- ThiE, Thiamine monophosphate synthase (COG0352; EC 2.5.1.3): SROT_RS06170 (WP_013138160.1, 219 aa)
  (1) 2-[(2R,5Z)-2-carboxy-4-methylthiazol-5(2H)-ylidene]ethyl phosphate + 4-amino-2-methyl-5-(diphosphooxymethyl)pyrimidine + 2 H(+) = thiamine phosphate + CO2 + diphosphate. (2) 2-(2-carboxy-4-methylthiazol-5-yl)ethyl phosphate + 4-amino-2-methyl-5-(diphosphooxymethyl)pyrimidine + 2 H(+) = thiamine phosphate + CO2 + diphosphate. (3) 4-methyl-5-(2-phosphooxyethyl)-thiazole + 4-amino-2-methyl-5-(diphosphooxymethyl)pyrimidine + H(+) = thiamine phosphate + diphosphate
- ThiG, Thiazole synthase ThiGH, ThiG subunit (COG2022; EC 2.8.1.10): SROT_RS06185 (WP_013138163.1, 253 aa)
  [ThiS sulfur-carrier protein]-C-terminal-Gly-aminoethanethioate + 2-iminoacetate + 1-deoxy-D-xylulose 5-phosphate = [ThiS sulfur-carrier protein]-C-terminal Gly-Gly + 2-[(2R,5Z)-2-carboxy-4-methylthiazol-5(2H)-ylidene]ethyl phosphate + 2 H2O + H(+)
- ThiH, 2-iminoacetate synthase ThiH (COG1060; EC 4.1.99.19): SROT_RS04215 (WP_013137770.1, 841 aa)
  L-tyrosine + S-adenosyl-L-methionine + NADPH = 2-iminoacetate + 4-methylphenol + 5'-deoxyadenosine + L-methionine + NADP(+)
- ThiL, Thiamine monophosphate kinase (COG0611; EC 2.7.4.16): SROT_RS04990 (WP_013137921.1, 345 aa)
  thiamine phosphate + ATP = thiamine diphosphate + ADP
Not found in this genome: ThiI (COG0301), ThiM (COG2145), ThiN (COG1564), ThiR (COG1992)
